Clusters of the STRING functional association network
Organism: Arachis hypogaea

Mixed, incl. snoRNA splicing, and Ist3-like, RNA recognition motif: Ahy_B10g106103, Ahy_A08g040803, Ahy_A06g030645, Ahy_A02g009030, Ahy_A01g004110
Mixed, incl. Splicing factor Yju2, and HflX, C-terminal domain: Ahy_B08g091836, Ahy_B06g079862, Ahy_A04g020985, Ahy_A03g014912, Ahy_A03g015828
PH domain, and Serine/Threonine Kinase AGC, catalytic domain: Ahy_B10g102271, Ahy_B09g098639, Ahy_B08g091999, Ahy_B07g086664, Ahy_A09g042655, Ahy_A07g031389
Mixed, incl. Pre-mRNA splicing factor, and mRNA splicing factor Cwf21 domain: Ahy_B05g074356, Ahy_B04g069727, Ahy_B04g070164, Ahy_A06g026300, Ahy_A06g026485, Ahy_A06g030336
Mixed, incl. Splicing factor Yju2, and Prp18: Ahy_B06g079966, Ahy_B06g079972, Ahy_B03g066475, Ahy_A07g036990, Ahy_A06g027761
Mixed, incl. Cytochrome c oxidase biogenesis protein Cmc1-like, and Prp18: Ahy_A03g011233, A0A444WPW2, Ahy_B10g100797, Ahy_A09g043409, Ahy_A08g039075
Mixed, incl. PPIL4-like, cyclophilin domain, and Peptidyl-prolyl cis-trans isomerase CYP23-like: Ahy_B09g098852, Ahy_B06g081878, Ahy_B03g067941, Ahy_A10g046787, Ahy_A05g024539
Cyclophilin-type peptidyl-prolyl cis-trans isomerase, cyclophilin A-like, and PPIL4-like, cyclophilin domain: Ahy_B10g106487, Ahy_A09g042151, Ahy_A02g005308, Ahy_A01g000313, Ahy_A01g004005
Mixed, incl. DEAD-box helicase, OB fold, and Nucleolus organizer region: Ahy_B10g101143, Ahy_B10g101879, Ahy_B10g103880, Ahy_B10g103881, Ahy_B10g105589, Ahy_B10g106248, Ahy_B09g096167, Ahy_B09g097279, Ahy_B09g098517, Ahy_B09g098840, Ahy_B09g099126, Ahy_B09g100179, Ahy_B09g099915, Ahy_B09g099965, Ahy_B08g090776, Ahy_B08g094393, Ahy_B07g086708, Ahy_B07g088496, Ahy_B07g088513, Ahy_B06g080361, Ahy_B06g081459, Ahy_B05g073772, Ahy_B05g073773, Ahy_B05g073881, Ahy_B05g074522, Ahy_B04g069110, Ahy_B04g071432, Ahy_B03g062417, Ahy_B03g065667, Ahy_B03g067953, Ahy_B01g051590, Ahy_B01g054536, Ahy_B01g055498, Ahy_A10g047018, Ahy_A10g050354, Ahy_A10g051156, Ahy_A09g042116, Ahy_A09g042177, Ahy_A09g042420, Ahy_A09g043889, Ahy_A09g045076, Ahy_A08g038947, Ahy_A08g039070, Ahy_A07g031435, Ahy_A07g035893, Ahy_A07g037407, Ahy_A07g037406, Ahy_A06g026892, Ahy_A06g027663, Ahy_A06g030958, Ahy_A05g023454, Ahy_A04g021429, Ahy_A04g021486, Ahy_A03g010762, Ahy_A03g011742, Ahy_A03g016425, Ahy_A02g005560, Ahy_A02g005704, Ahy_A02g006298, Ahy_A01g002163
Mixed, incl. DEAD-box helicase, OB fold, and Nucleolus organizer region: Ahy_B10g101143, Ahy_B10g101879, Ahy_B10g103880, Ahy_B10g103881, Ahy_B10g105589, Ahy_B09g096167, Ahy_B09g098517, Ahy_B09g098840, Ahy_B09g100179, Ahy_B09g099915, Ahy_B09g099965, Ahy_B08g090776, Ahy_B07g086708, Ahy_B07g088513, Ahy_B06g080361, Ahy_B06g081459, Ahy_B05g073773, Ahy_B04g069110, Ahy_B03g062417, Ahy_B03g067953, Ahy_B01g055498, Ahy_A10g050354, Ahy_A10g051156, Ahy_A09g042116, Ahy_A09g042177, Ahy_A09g042420, Ahy_A09g045076, Ahy_A08g039070, Ahy_A07g031435, Ahy_A07g035893, Ahy_A07g037407, Ahy_A07g037406, Ahy_A06g026892, Ahy_A06g027663, Ahy_A06g030958, Ahy_A04g021486, Ahy_A03g010762, Ahy_A03g011742, Ahy_A03g016425, Ahy_A02g005560, Ahy_A02g005704, Ahy_A02g006298
Mixed, incl. Nucleolus organizer region, and Nuclear speckle splicing regulatory protein 1, N-terminal: Ahy_B10g101143, Ahy_B10g101879, Ahy_B10g103880, Ahy_B10g103881, Ahy_B10g105589, Ahy_B09g096167, Ahy_B09g098517, Ahy_B09g098840, Ahy_B09g100179, Ahy_B09g099965, Ahy_B06g080361, Ahy_B05g073773, Ahy_B03g067953, Ahy_B01g055498, Ahy_A10g050354, Ahy_A10g051156, Ahy_A09g042177, Ahy_A09g042420, Ahy_A09g045076, Ahy_A07g035893, Ahy_A07g037407, Ahy_A07g037406, Ahy_A06g026892, Ahy_A06g027663, Ahy_A06g030958, Ahy_A03g016425, Ahy_A02g006298
Mixed, incl. Nucleolus organizer region, and XAP5 protein: Ahy_B10g101879, Ahy_B10g103880, Ahy_B10g103881, Ahy_B10g105589, Ahy_B09g096167, Ahy_B09g098517, Ahy_B09g099965, Ahy_B06g080361, Ahy_B05g073773, Ahy_B01g055498, Ahy_A10g050354, Ahy_A09g042177, Ahy_A09g045076, Ahy_A07g035893, Ahy_A07g037407, Ahy_A06g026892, Ahy_A06g027663, Ahy_A06g030958, Ahy_A03g016425
Mixed, incl. Nucleolus organizer region, and XAP5 protein: Ahy_B10g101879, Ahy_B10g103881, Ahy_B10g105589, Ahy_B09g096167, Ahy_B09g098517, Ahy_B06g080361, Ahy_A10g050354, Ahy_A09g042177, Ahy_A09g045076, Ahy_A07g035893, Ahy_A07g037407, Ahy_A06g026892, Ahy_A06g027663, Ahy_A06g030958
Mixed, incl. DEAH helicase, winged-helix domain, and PRKR-interacting protein 1: Ahy_B10g101879, Ahy_B09g098517, Ahy_A10g050354, Ahy_A09g042177, Ahy_A06g027663, Ahy_A06g030958
Mixed, incl. Laforin-like, dual specificity phosphatase domain, and Mitogen-activated protein (MAP) kinase, conserved site: Ahy_B10g104081, Ahy_B09g098932, Ahy_B07g088566, Ahy_A09g042676, Ahy_A07g034169, Ahy_A05g022884
NF-kappa-B-activating protein, C-terminal, and XAP5 protein: Ahy_B10g105589, Ahy_A09g045076, Ahy_A07g035893, Ahy_A07g037407, Ahy_A06g026892
Mixed, incl. PRKR-interacting protein 1, and NF-kappa-B-activating protein, C-terminal: Ahy_B10g103880, Ahy_B09g099965, Ahy_B05g073773, Ahy_B01g055498, Ahy_A03g016425
DEAD-box helicase, OB fold: Ahy_B09g099915, Ahy_B07g086708, Ahy_B07g088513, Ahy_B06g081459, Ahy_B04g069110, Ahy_B03g062417, Ahy_A09g042116, Ahy_A07g031435, Ahy_A04g021486, Ahy_A03g010762, Ahy_A03g011742, Ahy_A02g005704
DEAD-box helicase, OB fold: Ahy_B07g086708, Ahy_B07g088513, Ahy_B04g069110, Ahy_A09g042116, Ahy_A07g031435, Ahy_A04g021486, Ahy_A02g005704
Nuclear-transcribed mRNA catabolic process, nonsense-mediated decay, and ZN622/Rei1/Reh1, zinc finger C2H2-type: Ahy_B10g106248, Ahy_B09g097279, Ahy_B09g099126, Ahy_B08g094393, Ahy_B07g088496, Ahy_B05g073772, Ahy_B05g073881, Ahy_B05g074522, Ahy_B04g071432, Ahy_B03g065667, Ahy_B01g051590, Ahy_B01g054536, Ahy_A10g047018, Ahy_A09g043889, Ahy_A08g038947, Ahy_A05g023454, Ahy_A04g021429, Ahy_A01g002163
ZN622/Rei1/Reh1, zinc finger C2H2-type, and Nuclear-transcribed mRNA catabolic process, nonsense-mediated decay: Ahy_B10g106248, Ahy_B09g097279, Ahy_B08g094393, Ahy_B05g074522, Ahy_B04g071432, Ahy_B03g065667, Ahy_B01g051590, Ahy_B01g054536, Ahy_A10g047018, Ahy_A08g038947, Ahy_A05g023454, Ahy_A01g002163
Mixed, incl. TatSF1-like, and DEx/H-box helicases activate type I IFN and inflammatory cytokines production: Ahy_B09g097279, Ahy_B04g071432, Ahy_B01g054536, Ahy_A08g038947, Ahy_A05g023454
Mixed, incl. TatSF1-like, and DDX41, DEAD-box helicase domain: Ahy_B09g099126, Ahy_B07g088496, Ahy_B05g073772, Ahy_B05g073881, Ahy_A09g043889
Mixed, incl. GCF, C-terminal, and 4Fe-4S single cluster domain of Ferredoxin I: Ahy_B09g095394, Ahy_B06g080724, Ahy_B06g080876, Ahy_B06g085981, Ahy_A09g045966, Ahy_A08g039969, Ahy_A06g029935, Ahy_A06g030907, Ahy_A04g020935, Ahy_A02g005905, Ahy_A01g001327
Nineteen complex-related protein 2, and DHX15, DEXH-box helicase domain: Ahy_B06g080724, Ahy_B06g080876, Ahy_B06g085981, Ahy_A06g030907, Ahy_A04g020935
Survival motor neuron, Tudor domain, and Splicing factor 45: Ahy_B01g056279, Ahy_A04g020315, Ahy_A04g021149, Ahy_A01g000607, Ahy_A01g004010
Mixed, incl. Spp2/MOS2, G-patch domain, and Bud13: Ahy_B09g095546, Ahy_B07g086357, Ahy_B02g060707, Ahy_A09g042288, Ahy_A06g030622
Cwf19-like protein, and MAP2K and MAPK activation: Ahy_B09g099941, Ahy_B06g082953, Ahy_B01g056444, Ahy_A04g021574, Ahy_A03g012060
Proline-rich protein PRCC, and Zinc finger protein 830-like: Ahy_A03g016268, Ahy_B07g087525, Ahy_B01g055027, Ahy_A07g032212, Ahy_A06g030389, Ahy_A01g001573
Mixed, incl. Acinus, RNA recognition motif, and Nuclear-transcribed mRNA catabolic process, nonsense-mediated decay: A0A444WT21, A0A444WU83, Ahy_B10g101233, Ahy_B10g101337, Ahy_B10g102140, Ahy_A09g045988, Ahy_B09g098321, Ahy_B08g094174, Ahy_B06g085559, Ahy_B05g079553, Ahy_B04g069271, Ahy_B04g070458, Ahy_B03g062276, Ahy_B03g063458, Ahy_A10g050154, Ahy_A09g042954, Ahy_A08g039194, Ahy_A05g021672, Ahy_A05g024753, Ahy_A04g017197, Ahy_A04g020595, Ahy_A03g010384, Ahy_A03g010582, Ahy_A03g010619, Ahy_A03g011919, Ahy_A03g012989, Ahy_A01g004170
Mixed, incl. Exon-exon junction complex, and UPF3 domain: A0A444WT21, A0A444WU83, Ahy_A09g045988, Ahy_B09g098321, Ahy_B06g085559, Ahy_B04g069271, Ahy_A08g039194, Ahy_A05g021672, Ahy_A05g024753, Ahy_A04g020595, Ahy_A03g010619, Ahy_A03g012989, Ahy_A01g004170
Mixed, incl. UPF3 domain, and Up-frameshift suppressor 2: A0A444WT21, A0A444WU83, Ahy_B09g098321, Ahy_B04g069271, Ahy_A05g021672, Ahy_A03g010619, Ahy_A03g012989
Exon-exon junction complex, and Chromatin target of PRMT1 protein, C-terminal: Ahy_A09g045988, Ahy_B06g085559, Ahy_A08g039194, Ahy_A05g024753, Ahy_A04g020595
MAP kinase kinase kinase activity: Ahy_B06g081050, Ahy_B03g064160, Ahy_A09g042311, Ahy_A06g027401, Ahy_A04g021644, Ahy_A03g012605
Mixed, incl. Acinus, RNA recognition motif, and Pinin: Ahy_B10g101337, Ahy_B05g079553, Ahy_B03g062276, Ahy_A10g050154, Ahy_A09g042954, Ahy_A03g011919
Mixed, incl. Transcription export complex, and Zinc-finger CCCH domain: Ahy_B10g100657, Ahy_B10g103887, Ahy_B09g094717, Ahy_B09g095343, Ahy_B06g082135, Ahy_B06g086015, Ahy_B05g075743, Ahy_B03g062437, Ahy_B02g059059, Ahy_B01g051960, Ahy_B01g053815, Ahy_B01g054599, Ahy_B01g054962, Ahy_A10g047024, Ahy_A10g048925, Ahy_A09g044916, Ahy_A07g032081, Ahy_A07g032176, Ahy_A07g034219, Ahy_A06g026046, Ahy_A06g030947, Ahy_A05g022585, Ahy_A03g010318, Ahy_A03g010777, Ahy_A03g011316, Ahy_A02g009950, Ahy_A01g000449, Ahy_A01g002005, Ahy_A01g002775, Ahy_A01g004502
Transcription export complex, and Protein MODIFIER OF SNC1 11: Ahy_B10g100657, Ahy_B10g103887, Ahy_B09g094717, Ahy_B09g095343, Ahy_B06g082135, Ahy_B06g086015, Ahy_B05g075743, Ahy_B03g062437, Ahy_B02g059059, Ahy_B01g051960, Ahy_B01g053815, Ahy_B01g054962, Ahy_A10g047024, Ahy_A10g048925, Ahy_A09g044916, Ahy_A07g032176, Ahy_A07g034219, Ahy_A06g026046, Ahy_A06g030947, Ahy_A05g022585, Ahy_A03g010777, Ahy_A03g011316, Ahy_A02g009950, Ahy_A01g002775, Ahy_A01g004502
Transcription export complex, and Chromatin target of PRMT1 protein, C-terminal: Ahy_B09g094717, Ahy_B09g095343, Ahy_B06g086015, Ahy_B03g062437, Ahy_B02g059059, Ahy_B01g051960, Ahy_B01g053815, Ahy_B01g054962, Ahy_A10g047024, Ahy_A09g044916, Ahy_A07g032176, Ahy_A07g034219, Ahy_A06g026046, Ahy_A06g030947, Ahy_A05g022585, Ahy_A03g010777, Ahy_A03g011316, Ahy_A02g009950, Ahy_A01g002775, Ahy_A01g004502
Transcription export complex, and Chromatin target of PRMT1 protein, C-terminal: Ahy_B09g094717, Ahy_B09g095343, Ahy_B06g086015, Ahy_B01g053815, Ahy_A10g047024, Ahy_A09g044916, Ahy_A07g032176, Ahy_A06g030947, Ahy_A05g022585, Ahy_A03g010777, Ahy_A01g004502
Transcription export complex: Ahy_B01g053815, Ahy_A10g047024, Ahy_A09g044916, Ahy_A03g010777, Ahy_A01g004502
